Organism: Neorhizobium galegae bv. orientalis HAMBI 540, genome GCF_000731315.1 (Alphaproteobacteria); 5 of 11 orthologous groups of one pathway present.

- ThiC, 4-amino-2-methyl-5-hydroxymethylpyrimidine (HMP) synthase ThiC (COG0422; EC 4.1.99.17): RG540_RS19470 (WP_038591337.1, 603 aa)
- ThiD, Hydroxymethylpyrimidine/phosphomethylpyrimidine kinase (COG0351; EC 2.7.1.49;EC 2.7.4.7): RG540_RS23230 (WP_041363912.1, 267 aa)
- ThiE, Thiamine monophosphate synthase (COG0352; EC 2.5.1.3): RG540_RS15030 (WP_038589425.1, 217 aa), RG540_RS23235 (WP_041363915.1, 212 aa)
- ThiM, Hydroxyethylthiazole kinase (COG2145; EC 2.7.1.50): RG540_RS23240 (WP_080725057.1, 273 aa)
- ThiN, Thiamine pyrophosphokinase (COG1564; EC 2.7.6.2): RG540_RS18715 (WP_174479301.1, 218 aa)
Not found in this genome: ThiS (COG2104), ThiI (COG0301), ThiG (COG2022), ThiH (COG1060), ThiL (COG0611), ThiR (COG1992)

Pathway or system: Thiamine biosynthesis.
